MapMan bin: Cell wall organisation > hemicellulose > xylan > modification and degradation > O-acetyltransferase (RWA)
Species: Micromonas commoda
Database: MapMan bin assignment (PLAZA 5.0)
Identifier: 21.2.2.2.1
Parent bin: Cell wall organisation > hemicellulose > xylan > modification and degradation

Genes assigned to this bin (1):
- MCO05G058
